Lipid metabolism > sphingolipid biosynthesis > glycosylinositol phosphorylceramide (GIPC) biosynthesis
Cenchrus purpureus, MapMan bin assignment (PLAZA 5.0)

Identifier: 5.4.14
Parent bin: Lipid metabolism > sphingolipid biosynthesis
Child terms with annotated genes: Lipid metabolism > sphingolipid biosynthesis > glycosylinositol phosphorylceramide (GIPC) biosynthesis > inositol phosphorylceramide synthase (IPCS) (9); Lipid metabolism > sphingolipid biosynthesis > glycosylinositol phosphorylceramide (GIPC) biosynthesis > inositol phosphorylceramide glucuronosyltransferase (IPUT1) (3); Lipid metabolism > sphingolipid biosynthesis > glycosylinositol phosphorylceramide (GIPC) biosynthesis > GIPC mannosyltransferase (GMT1) (2); Lipid metabolism > sphingolipid biosynthesis > glycosylinositol phosphorylceramide (GIPC) biosynthesis > GIPC N-acetylglucosamine transferase (GINT1) (7)

Lipid metabolism > sphingolipid biosynthesis > glycosylinositol phosphorylceramide (GIPC) biosynthesis > inositol phosphorylceramide synthase (IPCS) (9):
GWHGAORA002556, GWHGAORA038117, GWHGAORA037491, GWHGAORA038122, GWHGAORA003173, GWHGAORA030955, GWHGAORA047364, GWHGAORA030923, GWHGAORA045453

Lipid metabolism > sphingolipid biosynthesis > glycosylinositol phosphorylceramide (GIPC) biosynthesis > inositol phosphorylceramide glucuronosyltransferase (IPUT1) (3):
GWHGAORA022238, GWHGAORA062334, GWHGAORA022273

Lipid metabolism > sphingolipid biosynthesis > glycosylinositol phosphorylceramide (GIPC) biosynthesis > GIPC mannosyltransferase (GMT1) (2):
- GWHGAORA057670
- GWHGAORA057642

Lipid metabolism > sphingolipid biosynthesis > glycosylinositol phosphorylceramide (GIPC) biosynthesis > GIPC N-acetylglucosamine transferase (GINT1) (7):
GWHGAORA003713 GWHGAORA003733 GWHGAORA019194 GWHGAORA019244 GWHGAORA038671 GWHGAORA051404 GWHGAORA051414
